Organism: Bilifractor porci. Proteins placed by automatic annotation (unreviewed entries).

Sub-pathway: D-fructose 6-phosphate from D-ribulose 5-phosphate and formaldehyde
Step 1 of 2: 3-hexulose-6-phosphate synthase (EC 4.1.2.43). Genes: hxlA (FYJ60_05385, A0A7X2TMZ2)
  D-ribulose 5-phosphate + formaldehyde = D-arabino-hex-3-ulose 6-phosphate [RHEA:25201]

Pathway: formaldehyde assimilation via RuMP pathway (one-carbon metabolism) in Bilifractor porci.
